A KEGG organism pathway
Organism: Terricaulis silvestris (Prokaryotes > Bacteria > Alphaproteobacteria > Terricaulis)
Derived from the reference map by orthology, which does not show that the pathway is active here.

## Interactions and regulation (reference wiring, genes placed by orthology)
Key: -> activation, -| inhibition, => induced expression, =| repressed expression, --- binding, -+- dissociation, ..> indirect effect, -/- lost interaction, ... state change.
aprA -| LL-37
macA_1 group (macA_1, czcB, mdtA_3, mexA) --- mdtC_1/mdtC_2/bepE_2
the complex of macA_1 group + mdtC_1/mdtC_2/bepE_2 --- bepC
lpxA -> KDO2-lipid A

## Genes
aprA (DSM104635_00784): Serralysin precursor [K01406; EC 3.4.24.40]
amiC (DSM104635_02262): N-acetylmuramoyl-L-alanine amidase AmiC precursor [K01448; EC 3.5.1.28]
degP1_2 (DSM104635_02426): putative periplasmic serine endoprotease DegP-like precursor [K04771; EC 3.4.21.107]
mucD_4 (DSM104635_02750): putative periplasmic serine endoprotease DegP-like precursor [K04771; EC 3.4.21.107]
htrA (DSM104635_03712): Putative serine protease HtrA [K04771; EC 3.4.21.107]
macA_1 (DSM104635_00131): Macrolide-specific efflux protein MacA precursor [K03585]
czcB (DSM104635_00642): Cation efflux system protein CzcB [K03585]
mdtA_3 (DSM104635_01822): Multidrug transporter MdtA [K03585]
mexA (DSM104635_03109): Multidrug resistance protein MexA precursor [K03585]
mdtC_1 (DSM104635_00130): Multidrug transporter MdtC [K18138]
mdtC_2 (DSM104635_00641): Multidrug transporter MdtC [K18138]
bepE_2 (DSM104635_01823): Efflux pump membrane transporter BepE [K18138]
acrB (DSM104635_03110): Acriflavine resistance protein
bepC (DSM104635_02954): Outer membrane efflux protein BepC precursor [K12340]
lpxA (DSM104635_02045): Acyl-[acyl-carrier-protein]--UDP-N-acetylglucosamine O-acyltransferase [K00677; EC 2.3.1.129]
mprF (DSM104635_03184): Phosphatidylglycerol lysyltransferase [K14205; EC 2.3.2.3]

Name of this pathway: Cationic antimicrobial peptide (CAMP) resistance - Terricaulis silvestris
KEGG pathway tsv01503
Class: Human Diseases > Drug resistance: antimicrobial

Cationic antimicrobial peptides (CAMPs) play an important role in host defense against microbial infection and are key components of the innate immune response. These are found among all classes of life ranging from prokaryotes to humans. In addition to the natural peptides, thousands of synthetic variants have been produced. CAMPs weaken the integrity of the bacterial inner and outer membranes and subsequently kill bacterial cells. On the other hand, bacteria have developed a number of mechanisms against CAMPs. These resistance mechanisms include decreased affinity to CAMPs by substitution of anionic cell surface constituents with cationic molecules; biosynthesis and crosslinking of cell envelope components; external trapping mechanisms that bind or neutralize the CAMPs by direct secretion of proteins, or the release of CAMPs binding molecules from the host cell surface; membrane efflux pumps; and production of peptidases.
